# Glycosaminoglycan biosynthesis - chondroitin sulfate / dermatan sulfate - Macaca nemestrina (pig-tailed macaque)
KEGG pathway mni00532
Organism: Macaca nemestrina (pig-tailed macaque) (Eukaryotes > Animals > Mammals > Primates)
Derived from the reference map by orthology, which does not show that the pathway is active here.
Class: Metabolism > Glycan biosynthesis and metabolism

Glycosaminoglycans (GAGs) are linear polysaccharide chains consisting of repeating disaccharide units and form proteglycans by covalently attaching to their core proteins. Chondroitin sulfate (CS) is a glycosaminoglycan with the disaccharide unit of beta-D-galactosamine (GalNAc) and beta-D-glucuronic acid (GlcA), and often modified with ester-linked sulfate at certain positions. Dermatan sulfate (DS) is a modified form of CS, in which a portion of D-glucuronate residues is epimerized to L-iduronates (IdoA). CS and DS are linked to serine residues in core proteins via a linkage tetrasaccharide formed by the transfer of xylose and three more residues. The assembly process of CS is initiated by transferring GalNAc residue to the linkage tetrasaccharide. The polymerization is catalyzed by bifunctional enzymes (chondroitin synthases) possessing both beta 1,3 glucuronosyltransferase and beta 1,4 N-acetylgalactosaminyltransferase activities. Chondroitin polymerization also requires the action of the chondroitin polymerizing factor. There are various O-sulfation patterns in CS and DS, where 4-O sulfation and 6-O sulfation of GalNAc and 2-O-sulfation of the uronic acids (GlcA / IdoA) are mainly found.

## Glycosaminoglycan biosynthesis, linkage tetrasaccharide (module M00057, complete in this genome)
(1) [Protein]-L-serine => (Xyl)1 (Ser)1. UDP-D-xylose + [Protein]-L-serine <=> UDP + G00154 (R05925, EC 2.4.2.26). Catalysed by protein xylosyltransferase: XYLT1 (105464267), XYLT2 (105472374).
(2) (Xyl)1 (Ser)1 => (Gal)1 (Xyl)1 (Ser)1. UDP-D-galactose + G00154 <=> UDP + G00155 (R05926, EC 2.4.1.133). Catalysed by xylosylprotein 4-beta-galactosyltransferase: B4GALT7 (105484039).
(3) (Gal)1 (Xyl)1 (Ser)1 => (Gal)2 (Xyl)1 (Ser)1. UDP-D-galactose + G00155 <=> UDP + G00156 (R05927, EC 2.4.1.134). Catalysed by galactosylxylosylprotein 3-beta-galactosyltransferase: B3GALT6 (105498306).
(4) (Gal)2 (Xyl)1 (Ser)1 => (Gal)2 (GlcA)1 (Xyl)1 (Ser)1. UDP-D-glucuronate + G00156 <=> UDP + G00157 (R05928, EC 2.4.1.135). Catalysed by galactosylgalactosylxylosylprotein 3-beta-glucuronosyltransferase 3: B3GAT3 (105469443).

## Glycosaminoglycan biosynthesis, chondroitin sulfate backbone (module M00058, complete in this genome)
(1) (Gal)2 (GlcA)1 (Xyl)1 (Ser)1 => (Gal)2 (GalNAc)1 (GlcA)1 (Xyl)1 (Ser)1. UDP-N-acetyl-D-galactosamine + G00157 <=> UDP + G00158 (R05929, EC 2.4.1.174). Catalysed by chondroitin sulfate N-acetylgalactosaminyltransferase 1/2: CSGALNACT1 (105482127), CSGALNACT2 (105486613).
(2) (Gal)2 (GalNAc)1 (GlcA)1 (Xyl)1 (Ser)1 => (Gal)2 (GalNAc)1 (GlcA)2 (Xyl)1 (Ser)1. UDP-D-glucuronate + G00158 <=> UDP + G00159 (R05931, EC 2.4.1.226). Catalysed by chondroitin polymerizing factor: CHPF (105481275); chondroitin polymerizing factor 2: CHPF2 (105474915); chondroitin sulfate synthase: CHSY3 (105467207), CHSY1 (105499247).
(3) (Gal)2 (GalNAc)1 (GlcA)2 (Xyl)1 (Ser)1 => (Gal)2 (GalNAc)2 (GlcA)2 (Xyl)1 (Ser)1. UDP-N-acetyl-D-galactosamine + G00159 <=> UDP + G00160 (R05932, EC 2.4.1.175). Catalysed by chondroitin polymerizing factor: CHPF; chondroitin sulfate synthase: CHSY3, CHSY1.

## Further reactions
- Chondroitin <=> Dermatan (R04104, EC 5.1.3.19). Catalysed by chondroitin-glucuronate 5-epimerase: DSE (105465466), DSEL (105476964).

## Other genes on the map
- CHST11 (105497716): carbohydrate sulfotransferase 11 isoform X1 [K01017; EC 2.8.2.5]
- CHST3 (105466050): carbohydrate sulfotransferase 3 [K01020; EC 2.8.2.17]
- UST (105488996): dermatan/chondrotin sulfate uronyl 2-O-sulfotransferase UST [K03193; EC 2.8.2.-]
- CHST12 (105483399): carbohydrate sulfotransferase 12 isoform X2 [K04742; EC 2.8.2.5]
- CHST7 (105463681): carbohydrate sulfotransferase 7 [K04743; EC 2.8.2.17]
- CHST13 (105470230): carbohydrate sulfotransferase 13 [K07779; EC 2.8.2.5]
- CHST14 (105492211): carbohydrate sulfotransferase 14 [K08105; EC 2.8.2.35]
- CHST15 (105470073): carbohydrate sulfotransferase 15 [K08106; EC 2.8.2.33]

## Modules complete in this genome
- Glycosaminoglycan biosynthesis, linkage tetrasaccharide (M00057)
- Glycosaminoglycan biosynthesis, chondroitin sulfate backbone (M00058)
